Biosynthesis of various plant secondary metabolites - Natronomonas salina
KEGG pathway nsal00999
Organism: Natronomonas salina (Prokaryotes > Archaea > Methanobacteriota > Natronomonas)
Genes are placed on KEGG's reference pathway by orthology. The organism may not use every step.
Class: Metabolism > Biosynthesis of other secondary metabolites

## Reactions
  L-Methionine => S-Adenosyl-L-methionine. Orthophosphate + Diphosphate + S-Adenosyl-L-methionine <=> ATP + L-Methionine + H2O (R00177, EC 2.5.1.6). Catalysed by S-adenosylmethionine synthetase: HWV07_00305.
  3-Dehydroshikimate => 3,5-Dehydroshikimate. 3-Dehydroshikimate + NADP+ <=> 3,5-Dehydroshikimate + NADPH + H+ (R12885, EC 1.1.1.25). Catalysed by shikimate dehydrogenase: HWV07_06290.
